Staphylococcus aureus 143

Carbohydrate-active enzymes of this genome, by CAZy family (locus or protein name [GenBank protein]).
Taxonomy ID: 1280
Lineage: cellular organisms; Bacteria; Bacillati; Bacillota; Bacilli; Caryophanales; Staphylococcaceae; Staphylococcus
Glycoside Hydrolases (GH) in 14 proteins; GlycosylTransferases (GT) in 22 proteins; Polysaccharide Lyases (PL) in 2 proteins; Carbohydrate Esterases (CE) in 2 proteins; Carbohydrate-Binding Modules (CBM) in 6 proteins

GH1 (2): CGP95_00206 (BglA) [AXJ50145.1]; CGP95_02136 (LacG) [AXJ51967.1]
GH13 (2): CGP95_01413 (MalL) [AXJ51308.1]; CGP95_00403 (TreA) [AXJ50335.1]
GH32 (1): CGP95_01982 (ScrB) [AXJ51825.1]
GH73 (5): CGP95_01197 [AXJ51098.1]; CGP95_02577 [AXJ52398.1]; CGP95_00941 (Atl_1) [AXJ50849.1]; CGP95_02247 (Atl_3) [AXJ52078.1]; CGP95_01674 (Atl_2) [AXJ51561.1]
GH170 (1): CGP95_00136 [AXJ50077.1]
GHnc (3): CGP95_02039 (SceD) [AXJ51880.1]; CGP95_01825 (Mepm_1) [AXJ51672.1]; CGP95_02504 (IsaA) [AXJ52325.1]
GT2 (5): CGP95_02499 (CrtQ) [AXJ52320.1]; CGP95_00196 (EpsJ) [AXJ50135.1]; CGP95_00579 (TagX) [AXJ50498.1]; CGP95_00678 (CsbB) [AXJ50594.1]; CGP95_02600 (IcaA) [AXJ52418.1]
GT4 (7): CGP95_01368 (PimB) [AXJ51263.1]; CGP95_00502 (Tage_2) [AXJ50425.1]; CGP95_00076 (EpsD) [AXJ50017.1]; CGP95_00923 (Tage_3) [AXJ50831.1]; CGP95_00106 [AXJ50047.1]; CGP95_00501 (Tage_1) [AXJ50424.1]; CGP95_02581 (Gtf1) [AXJ52402.1]
GT8 (1): CGP95_02580 (Gtf2) [AXJ52401.1]
GT26 (1): CGP95_00575 (TagA) [AXJ50494.1]
GT28 (2): CGP95_00903 (UgtP) [AXJ50813.1]; CGP95_01329 (MurG) [AXJ51224.1]
GT51 (3): CGP95_01625 (MrcA) [AXJ51516.1]; CGP95_01360 (PonA) [AXJ51255.1]; CGP95_01813 (MgT) [AXJ51660.1]
GT119 (2): CGP95_00999 (FtsW) [AXJ50905.1]; CGP95_02027 (RodA) [AXJ51868.1]
GTnc (1): CGP95_00102 [AXJ50043.1]
PL8 (2): CGP95_01707 (HylB) [AXJ51594.1]; CGP95_02150 [AXJ51981.1]
CE4 (1): CGP95_02602 (IcaB) [AXJ52420.1]
CE9 (1): CGP95_00675 (NagA) [AXJ50591.1]
CBM50 (4): CGP95_00729 (Ssaa_1) [AXJ50645.1]; CGP95_01388 (EbpS) [AXJ51283.1]; CGP95_01131 (Lytn_1) [AXJ51034.1]; CGP95_00058 (SpA) [AXJ49999.1]
CBM50+CBM50 (1): CGP95_00604 (Sle1_2) [AXJ50523.1]
CBM50+CBM50+CBM50 (1): CGP95_00392 (Sle1_1) [AXJ50325.1]